Fatty acid biosynthesis in Ustilago hordei

Class: Lipid metabolism. Proteins placed by automatic annotation (unreviewed entries).

Member: very-long-chain (3R)-3-hydroxyacyl-CoA dehydratase (EC 4.2.1.134). Genes: UHOR_00022 (I2G3H9)
  a very-long-chain (3R)-3-hydroxyacyl-CoA = a very-long-chain (2E)-enoyl-CoA + H2O [RHEA:45812]
Member: very-long-chain 3-oxoacyl-CoA reductase (EC 1.1.1.330). Genes: UHOR_06933 (I2FVT9)
  a very-long-chain (3R)-3-hydroxyacyl-CoA + NADP(+) = a very-long-chain 3-oxoacyl-CoA + NADPH + H(+) [RHEA:48680]
